MapMan bin: Protein biosynthesis > ribosome biogenesis > small ribosomal subunit (SSU) > SSU processome > pre-40S ribosomal subunit nuclear assembly > UtpB module > assembly factor (UTP12)
Species: Tripterygium wilfordii
Database: MapMan bin assignment (PLAZA 5.0)
Identifier: 17.1.3.2.1.3.3
Parent bin: Protein biosynthesis > ribosome biogenesis > small ribosomal subunit (SSU) > SSU processome > pre-40S ribosomal subunit nuclear assembly > UtpB module

Genes assigned to this bin (1):
- TWI77G0675
